# Histidine metabolism - Aminobacter aminovorans
KEGG pathway aak00340
Organism: Aminobacter aminovorans (Prokaryotes > Bacteria > Alphaproteobacteria > Aminobacter)
Derived from the reference map by orthology, which does not show that the pathway is active here.
Class: Metabolism > Amino acid metabolism

Histidine biosynthesis, PRPP => histidine (module M00026, complete in this genome):
1) 5-Phospho-alpha-D-ribose 1-diphosphate <=> 1-(5-Phospho-D-ribosyl)-ATP. 1-(5-Phospho-D-ribosyl)-ATP + Diphosphate <=> ATP + 5-Phospho-alpha-D-ribose 1-diphosphate (R01071, EC 2.4.2.17). Catalysed by ATP phosphoribosyltransferase: AA2016_5138; ATP phosphoribosyltransferase regulatory subunit: AA2016_5139.
2) 1-(5-Phospho-D-ribosyl)-ATP => Phosphoribosyl-AMP. 1-(5-Phospho-D-ribosyl)-ATP + H2O <=> Phosphoribosyl-AMP + Diphosphate (R04035, EC 3.6.1.31). Catalysed by phosphoribosyl-ATP pyrophosphohydrolase: AA2016_0776.
3) Phosphoribosyl-AMP => 5-(5-Phospho-D-ribosylaminoformimino)-1-(5-phosphoribosyl)-imidazole-4-carboxamide. Phosphoribosyl-AMP + H2O <=> 5-(5-Phospho-D-ribosylaminoformimino)-1-(5-phosphoribosyl)-imidazole-4-carboxamide (R04037, EC 3.5.4.19). Catalysed by phosphoribosyl-AMP cyclohydrolase: AA2016_3396.
4) 5-(5-Phospho-D-ribosylaminoformimino)-1-(5-phosphoribosyl)-imidazole-4-carboxamide <=> N-(5'-Phospho-D-1'-ribulosylformimino)-5-amino-1-(5''-phospho-D-ribosyl)-4-imidazolecarboxamide (R04640, EC 5.3.1.16). Catalysed by phosphoribosylformimino-5-aminoimidazole carboxamide ribotide isomerase: AA2016_0778.
5) N-(5'-Phospho-D-1'-ribulosylformimino)-5-amino-1-(5''-phospho-D-ribosyl)-4-imidazolecarboxamide => D-erythro-1-(Imidazol-4-yl)glycerol 3-phosphate. N-(5'-Phospho-D-1'-ribulosylformimino)-5-amino-1-(5''-phospho-D-ribosyl)-4-imidazolecarboxamide + L-Glutamine <=> D-erythro-1-(Imidazol-4-yl)glycerol 3-phosphate + 1-(5'-Phosphoribosyl)-5-amino-4-imidazolecarboxamide + L-Glutamate (R04558, EC 4.3.2.10). Catalysed by imidazole glycerol-phosphate synthase subunit HisF: AA2016_0777; imidazole glycerol-phosphate synthase subunit HisH: AA2016_0780.
6) D-erythro-1-(Imidazol-4-yl)glycerol 3-phosphate => 3-(Imidazol-4-yl)-2-oxopropyl phosphate. D-erythro-1-(Imidazol-4-yl)glycerol 3-phosphate <=> 3-(Imidazol-4-yl)-2-oxopropyl phosphate + H2O (R03457, EC 4.2.1.19). Catalysed by imidazoleglycerol-phosphate dehydratase: AA2016_0782.
7) 3-(Imidazol-4-yl)-2-oxopropyl phosphate <=> L-Histidinol phosphate. L-Histidinol phosphate + 2-Oxoglutarate <=> 3-(Imidazol-4-yl)-2-oxopropyl phosphate + L-Glutamate (R03243, EC 2.6.1.9). Catalysed by histidinol-phosphate aminotransferase: AA2016_1734, AA2016_4645, AA2016_5780.
8) L-Histidinol phosphate => L-Histidinol. L-Histidinol phosphate + H2O <=> L-Histidinol + Orthophosphate (R03013, EC 3.1.3.15). Catalysed by histidinol-phosphatase: AA2016_2012, AA2016_2670.
9) L-Histidinol => L-Histidinal. L-Histidinol + NAD+ <=> L-Histidinal + NADH + H+ (R03012, EC 1.1.1.23). Catalysed by histidinol dehydrogenase: AA2016_5238.
10) L-Histidinal => L-Histidine. L-Histidinal + H2O + NAD+ <=> L-Histidine + NADH + H+ (R01163, EC 1.1.1.23). Catalysed by histidinol dehydrogenase: AA2016_5238.

Histidine degradation, histidine => N-formiminoglutamate => glutamate (module M00045, complete in this genome):
1) L-Histidine => Urocanate. L-Histidine <=> Urocanate + Ammonia (R01168, EC 4.3.1.3). Catalysed by histidine ammonia-lyase: AA2016_4158, AA2016_5762.
2) Urocanate => 4-Imidazolone-5-propanoate. 4-Imidazolone-5-propanoate <=> Urocanate + H2O (R02914, EC 4.2.1.49). Catalysed by urocanate hydratase: AA2016_4156.
3) 4-Imidazolone-5-propanoate => N-Formimino-L-glutamate. 4-Imidazolone-5-propanoate + H2O <=> N-Formimino-L-glutamate (R02288, EC 3.5.2.7). Catalysed by imidazolonepropionase: AA2016_4159.
4) N-Formimino-L-glutamate => N-Formyl-L-glutamate. N-Formimino-L-glutamate + H2O <=> N-Formyl-L-glutamate + Ammonia (R02286, EC 3.5.3.13). Catalysed by formimidoylglutamate deiminase: AA2016_4160.
5) N-Formyl-L-glutamate => L-Glutamate. N-Formyl-L-glutamate + H2O <=> Formate + L-Glutamate (R00525, EC 3.5.1.68). Catalysed by N-formylglutamate deformylase: AA2016_4157.

Further reactions:
  L-Glutamate + L-Cysteine => gamma-L-Glutamyl-L-cysteine. ATP + L-Glutamate + L-Cysteine <=> ADP + Orthophosphate + gamma-L-Glutamyl-L-cysteine (R00894, EC 6.3.2.2). Catalysed by glutamate---cysteine ligase: AA2016_5163.
  Imidazole-4-acetaldehyde => Imidazole-4-acetate. Imidazole-4-acetaldehyde + NAD+ + H2O <=> Imidazole-4-acetate + NADH + H+ (R04065, EC 1.2.1.3). Catalysed by aldehyde dehydrogenase (NAD+): AA2016_0470, AA2016_1131, AA2016_1866, AA2016_4111, AA2016_5420, AA2016_6178.
  N-Methylhistamine => Methylimidazole acetaldehyde. N-Methylhistamine + H2O + Oxygen <=> Methylimidazole acetaldehyde + Ammonia + Hydrogen peroxide (R04674, EC 1.4.3.4). Catalysed by monoamine oxidase: AA2016_0835, AA2016_3062.

Modules complete in this genome:
  Histidine biosynthesis, PRPP => histidine (M00026)
  Histidine degradation, histidine => N-formiminoglutamate => glutamate (M00045)
